# Aradu.DF8UA targets

Organism: Arachis duranensis
Source: PlantRegMap
Method: promoter motif matches that lie in conserved elements or pass the FunTFBS conservation filter

Targets with a functional binding site (FunTFBS) (11):
Aradu.EEY09, Aradu.LE7F0, Aradu.XE8IM, Aradu.50UTF, Aradu.UTD2W, Aradu.99R40, Aradu.PDT3I, Aradu.F8ZRN, Aradu.PS89J, Aradu.CJJ6J, Aradu.G7TTV

Targets with a motif in a conserved element (124):
Aradu.YMY4W, Aradu.1ZB11, Aradu.9PE6P, Aradu.7P5YA, Aradu.79876, Aradu.FCT9K, Aradu.10AS3, Aradu.93EIR, Aradu.E7RT1, Aradu.R5Q3Z, Aradu.PZ509, Aradu.2L8H9, Aradu.T1D19, Aradu.4M072, Aradu.6FB0H, Aradu.H0Z12, Aradu.KQ0XA, Aradu.Z7HPQ, Aradu.X98YC, Aradu.W7F71, Aradu.FP7R9, Aradu.9K5J3, Aradu.EQY0B, Aradu.HZ9T9, Aradu.VY6F6,
Aradu.LM0YT, Aradu.62LIU, Aradu.GBX77, Aradu.3LA4T, Aradu.2VX2Y, Aradu.J88LV, Aradu.G4TYL, Aradu.M5R0Y, Aradu.B4US9, Aradu.PV7AZ, Aradu.U0HC6, Aradu.RC2C1, Aradu.ZS3RY, Aradu.V8TYV, Aradu.F8CK0, Aradu.D8A1M, Aradu.J4Y39, Aradu.AS2MG, Aradu.H1LH4, Aradu.T4ST1, Aradu.Y99HX, Aradu.HG75V, Aradu.Z9KZ4, Aradu.6DQ7W, Aradu.Q4JCR,
Aradu.C94VY, Aradu.XN6PZ, Aradu.RHE82, Aradu.Z6PX5, Aradu.VL3IZ, Aradu.RB04H, Aradu.7NE6B, Aradu.IPD7X, Aradu.Z83RP, Aradu.7Q0XD, Aradu.00HGB, Aradu.IN2W2, Aradu.JI81D, Aradu.SUY8C, Aradu.68033, Aradu.N7M2I, Aradu.2W57A, Aradu.NHB0T, Aradu.45KUH, Aradu.WA7XQ, Aradu.UH16H, Aradu.RB14Z, Aradu.89TI1, Aradu.MMQ6Z, Aradu.R9QRU,
Aradu.E7004, Aradu.B6HXN, Aradu.2D5HC, Aradu.00Z8E, Aradu.13H1D, Aradu.MS2JZ, Aradu.4QC4Y, Aradu.NI3IK, Aradu.N7LCR, Aradu.USW8Z, Aradu.RTW4C, Aradu.SD5C0, Aradu.FSK9A, Aradu.5Q2BB, Aradu.P2T0Y, Aradu.87VJS, Aradu.MEV99, Aradu.DGR2N, Aradu.381YR, Aradu.VDA9L, Aradu.LBL6B, Aradu.9L36R, Aradu.G7446, Aradu.86IX3, Aradu.SUM97,
Aradu.T0MVW, Aradu.M530F, Aradu.U6AYI, Aradu.3X2L1, Aradu.D11TE, Aradu.QXB0J, Aradu.UI667, Aradu.EJ4IQ, Aradu.U974Q, Aradu.C8AKW, Aradu.KRG5T, Aradu.D14WA, Aradu.ZX2I7, Aradu.QA0WA, Aradu.L43WK, Aradu.JF3DE, Aradu.195DV, Aradu.0HA70, Aradu.J5BIS, Aradu.54WNJ, Aradu.06LYN, Aradu.N8WG9, Aradu.3F6SV, Aradu.200SM
